MapMan bin: Nutrient uptake > sulfur assimilation > sulfate assimilation > ATP sulfurylase (APS)
Species: Trochodendron aralioides
Database: MapMan bin assignment (PLAZA 5.0)
Identifier: 25.2.1.1
Parent bin: Nutrient uptake > sulfur assimilation > sulfate assimilation

Genes assigned to this bin (5):
TAR362G0412 TAR376G1025 TAR383G1028 TAR628G0047 TAR633G1045
